# Protein translocation > mitochondrion > inner mitochondrion membrane TIM translocation system > component Tim44

Organism: Beta vulgaris
Source: MapMan bin assignment (PLAZA 5.0)

Genes assigned to this bin (1):
- EL10Ac7g17258

Identifier: 23.2.3.3
Parent bin: Protein translocation > mitochondrion > inner mitochondrion membrane TIM translocation system
